Organism: Rodentibacter genomosp. 1. Proteins placed by automatic annotation (unreviewed entries).

Other members. Genes: efp (BKK54_07690, A0A1V3J4V0)

Pathway: polypeptide chain elongation (protein biosynthesis) in Rodentibacter genomosp. 1.
